One subsystem of EMBL GEMs Tenacibaculum soleae UCD KL19, a genome-scale metabolic model of Tenacibaculum soleae UCD KL19: 7 reactions and 7 genes.
The model file names no subsystems; reactions are grouped by the subsystem or pathway that their identifiers have in BiGG, VMH, KEGG or MetaCyc, so a group may be only a fragment of its pathway.

- Acetyl-CoA + Decanoyl CoA <-> 3-Oxododecanoyl-CoA + Coenzyme A in the cytosol. Acetyl CoA C acyltransferase  decanoyl CoA (EC 2.3.1.16), encoded by WP_068704596.1.
- Acetyl-CoA + Dodecanoyl CoA n C120CoA <-> 3-Oxotetradecanoyl-CoA + Coenzyme A in the cytosol. Acetyl CoA C acyltransferase  dodecanoyl CoA, encoded by WP_068704596.1.
- O2 + 2 2-Methylbutanoyl-CoA -> 2 H2O + 2 Trans-2-Methylbut-2-enoyl-CoA in the cytosol. Acyl CoA dehydrogenase  2 methylbutnoyl CoA (EC 1.3.99.2), encoded by WP_068704521.1 or WP_068704598.1.
- Nicotinamide adenine dinucleotide + Decanoyl CoA <-> Trans-Dec-2-enoyl-CoA + H+ + Nicotinamide adenine dinucleotide - reduced in the cytosol. Acyl CoA dehydrogenase  decanoyl CoA (EC 1.1.1, 1.3.99.3), encoded by WP_068704521.1 or WP_068704775.1.
- Nicotinamide adenine dinucleotide + Dodecanoyl CoA n C120CoA <-> H+ + Nicotinamide adenine dinucleotide - reduced + Trans Dodec 2 enoyl CoA in the cytosol. Acyl CoA dehydrogenase  dodecanoyl CoA, encoded by WP_068704521.1 or WP_068704775.1.
- Nicotinamide adenine dinucleotide + 3-Hydroxy-2-methylpropanoate -> H+ + Nicotinamide adenine dinucleotide - reduced + S Methylmalonate semialdehyde in the cytosol. 3 hydroxyacyl CoA dehydrogenase, encoded by WP_068704593.1.
- Acetyl-CoA + 17 H+ + 6 Malonyl-CoA + 12 Nicotinamide adenine dinucleotide phosphate - reduced -> 6 CO2 + 7 Coenzyme A + 5 H2O + 12 Nicotinamide adenine dinucleotide phosphate + Tetradecanoate (n-C14:0) in the cytosol. B-ketoacyl synthetase (n-C14:0) (EC 2.3.1.41), encoded by WP_068702408.1 and WP_068704721.1.

Genes: WP_068704596.1, WP_068704521.1, WP_068704598.1, WP_068704775.1, WP_068704593.1, WP_068702408.1, WP_068704721.1

Subsystem: Lipids